Transport, extracellular in Nonomuraea coxensis DSM 45129
Subsystem of EMBL GEMs Nonomuraea coxensis DSM 45129, a genome-scale metabolic model of Nonomuraea coxensis DSM 45129. It holds 33 reactions and 26 genes.
The model file names no subsystems; reactions are grouped by the subsystem or pathway that their identifiers have in BiGG, VMH, KEGG or MetaCyc, so a group may be only a fragment of its pathway.

1. Acetaldehyde reversible transport (ACALDt)
   Acetaldehyde [extracellular space] <-> Acetaldehyde [cytosol]
   Genes: none (spontaneous)

2. N-acetyl-D-mannosamine transport via PTS (ACMANApts)
   Phosphoenolpyruvate [cytosol] + N-Acetyl-D-mannosamine [extracellular space] -> N-Acetyl-D-mannosamine 6-phosphate [cytosol] + Pyruvate [cytosol]

3. Pyruvate transport in via proton symport (PYRt2)
   H+ [extracellular space] + Pyruvate [extracellular space] <-> H+ [cytosol] + Pyruvate [cytosol]
   Genes: WP_020540638.1

4. L arganine reversible transport via proton symport (ARGt2r)
   L-Arginine [extracellular space] + H+ [extracellular space] -> L-Arginine [cytosol] + H+ [cytosol]
   Genes: WP_020542902.1

5. ARGtiDF (ARGt5r)
   L-Arginine [extracellular space] <-> L-Arginine [cytosol]
   Genes: WP_020541688.1

6. CO2 transporter via diffusion (CO2t)
   CO2 [extracellular space] <-> CO2 [cytosol]
   Genes: none (spontaneous)

7. CO transporter via diffusion (COt)
   Carbon monoxide [cytosol] <-> Carbon monoxide [extracellular space]

8. Deoxyadenosine transport in via proton symport (DADNt2)
   Deoxyadenosine [extracellular space] + H+ [extracellular space] -> Deoxyadenosine [cytosol] + H+ [cytosol]
   Genes: WP_020545386.1

9. Ethanolamine transport via diffusion  extracellular (ETHAt)
   Ethanolamine [extracellular space] <-> Ethanolamine [cytosol]

10. Glyceraldehyde facilitated diffusion (GLYALDt)
   D-Glyceraldehyde [extracellular space] <-> D-Glyceraldehyde [cytosol]
   Genes: WP_020547835.1

11. Glycerol transport via channel (GLYCt)
   Glycerol [cytosol] <-> Glycerol [extracellular space]
   Genes: WP_020547835.1

12. Guanosine transport in via proton symport (GSNt2)
   Guanosine [extracellular space] + H+ [extracellular space] -> Guanosine [cytosol] + H+ [cytosol]
   Genes: WP_020545386.1

13. Guanine reversible transport via proton symport (GUAt2r)
   Guanine [extracellular space] + H+ [extracellular space] -> Guanine [cytosol] + H+ [cytosol]
   Genes: WP_020546269.1 or WP_026214417.1

14. H2O transport via diffusion (H2Ot)
   H2O [extracellular space] <-> H2O [cytosol]
   Genes: none (spontaneous)

15. H2St
   Hydrogen sulfide [extracellular space] <-> Hydrogen sulfide [cytosol]
   Genes: none (spontaneous)

16. Hypoxanthine reversible transport via proton symport (HXANt2r)
   H+ [extracellular space] + Hypoxanthine [extracellular space] -> H+ [cytosol] + Hypoxanthine [cytosol]
   Genes: WP_020546269.1 or WP_026214417.1

17. Potassium reversible transport  via proton symport (Kt2r)
   H+ [extracellular space] + Potassium [extracellular space] -> H+ [cytosol] + Potassium [cytosol]
   Genes: WP_020543126.1 or WP_033407664.1 or (WP_033407664.1 and WP_033409182.1)

18. L lactate reversible transport via proton symport (L_LACt2r)
   H+ [extracellular space] + L-Lactate [extracellular space] <-> H+ [cytosol] + L-Lactate [cytosol]
   Genes: WP_020540638.1

19. L lysine reversible transport via proton symport (LYSt2r)
   H+ [extracellular space] + L-Lysine [extracellular space] -> H+ [cytosol] + L-Lysine [cytosol]
   Genes: WP_020547775.1

20. LYStiDF (LYSt5r)
   L-Lysine [extracellular space] <-> L-Lysine [cytosol]
   Genes: WP_020541688.1

21. Melibiose transport in via symport (MELIBt2)
   H+ [extracellular space] + Melibiose [extracellular space] -> H+ [cytosol] + Melibiose [cytosol]
   Genes: WP_020543997.1

22. Sodium proton antiporter  HNA is 11 (NAt3_1)
   Sodium [cytosol] + H+ [extracellular space] -> H+ [cytosol] + Sodium [extracellular space]
   Genes: WP_020540032.1 or WP_020540526.1 or WP_020540680.1 or WP_020542814.1 or WP_020542816.1 or WP_020542819.1 or WP_026214792.1

23. Ammonia reversible transport (NH4t)
   Ammonium [extracellular space] <-> Ammonium [cytosol]
   Genes: WP_020546579.1 or WP_026215299.1 (can also be spontaneous)

24. NO transport (diffusion) (NOt)
   Nitric oxide [extracellular space] <-> Nitric oxide [cytosol]

25. O2 transport  diffusion (O2t)
   O2 [extracellular space] <-> O2 [cytosol]
   Genes: none (spontaneous)

26. Ornithine transport via diffusion (ORNt)
   Ornithine [extracellular space] <-> Ornithine [cytosol]
   Genes: WP_020541688.1

27. Phosphate reversible transport via symport (PIt2r)
   H+ [extracellular space] + Phosphate [extracellular space] <-> H+ [cytosol] + Phosphate [cytosol]
   Genes: WP_020542131.1

28. Pantothenate reversible transport via proton symport (PNTOt2)
   H+ [extracellular space] + (R)-Pantothenate [extracellular space] <-> H+ [cytosol] + (R)-Pantothenate [cytosol]
   Genes: WP_020546447.1

29. L proline reversible transport via proton symport (PROt2r)
   H+ [extracellular space] + L-Proline [extracellular space] <-> H+ [cytosol] + L-Proline [cytosol]
   Genes: WP_084685170.1

30. Spermidine transport out via proton antiport (SPMDt3)
   Spermidine [cytosol] + H+ [extracellular space] -> H+ [cytosol] + Spermidine [extracellular space]
   Genes: WP_020546833.1

31. Succinate transport via proton symport (SUCCt2r)
   H+ [extracellular space] + Succinate [extracellular space] <-> H+ [cytosol] + Succinate [cytosol]
   Genes: WP_020541076.1

32. Urea transport via facilitate diffusion (UREAt)
   Urea [extracellular space] <-> Urea [cytosol]
   Genes: WP_020547835.1

33. Xanthosine transport in via proton symport (XTSNt2)
   H+ [extracellular space] + Xanthosine [extracellular space] <-> H+ [cytosol] + Xanthosine [cytosol]
   Genes: WP_020545386.1

Genes: WP_020542902.1, WP_020541688.1, WP_020545386.1, WP_020547835.1, WP_020546269.1, WP_026214417.1, WP_020543126.1, WP_033407664.1, WP_033409182.1, WP_020540638.1, WP_020547775.1, WP_020543997.1, WP_020540032.1, WP_020540526.1, WP_020540680.1, WP_020542814.1, WP_020542816.1, WP_020542819.1, WP_026214792.1, WP_020546579.1, WP_026215299.1, WP_020542131.1, WP_020546447.1, WP_084685170.1, WP_020546833.1, WP_020541076.1